# Terpenoid backbone biosynthesis - Shewanella psychrotolerans
KEGG pathway spsj00900
Organism: Shewanella psychrotolerans (Prokaryotes > Bacteria > other Gammaproteobacteria > Shewanella)
The steps and any description are KEGG's general ones. This genome's genes are matched to them by orthology.
Only part of this genome's gene assignments is listed here.
Class: Metabolism > Metabolism of terpenoids and polyketides

## C5 isoprenoid biosynthesis, non-mevalonate pathway (module M00096, partly present)
Step 1: D-Glyceraldehyde 3-phosphate + Pyruvate <=> 1-Deoxy-D-xylulose 5-phosphate. Pyruvate + D-Glyceraldehyde 3-phosphate <=> 1-Deoxy-D-xylulose 5-phosphate + CO2 (R05636, EC 2.2.1.7). Catalysed by 1-deoxy-D-xylulose-5-phosphate synthase: dxs (K0I62_13705).
Step 2: 1-Deoxy-D-xylulose 5-phosphate => 2-C-Methyl-D-erythritol 4-phosphate. 2-C-Methyl-D-erythritol 4-phosphate + NADP+ <=> 1-Deoxy-D-xylulose 5-phosphate + NADPH + H+ (R05688, EC 1.1.1.267). Catalysed by 1-deoxy-D-xylulose-5-phosphate reductoisomerase: ispC (K0I62_06150).
Step 3: 2-C-Methyl-D-erythritol 4-phosphate => 4-(Cytidine 5'-diphospho)-2-C-methyl-D-erythritol. 2-C-Methyl-D-erythritol 4-phosphate + CTP <=> 4-(Cytidine 5'-diphospho)-2-C-methyl-D-erythritol + Diphosphate (R05633, EC 2.7.7.60). Catalysed by 2-C-methyl-D-erythritol 4-phosphate cytidylyltransferase: ispD (K0I62_05260).
Step 4: 4-(Cytidine 5'-diphospho)-2-C-methyl-D-erythritol => 2-Phospho-4-(cytidine 5'-diphospho)-2-C-methyl-D-erythritol. 4-(Cytidine 5'-diphospho)-2-C-methyl-D-erythritol + ATP <=> 2-Phospho-4-(cytidine 5'-diphospho)-2-C-methyl-D-erythritol + ADP (R05634, EC 2.7.1.148). Catalysed by 4-diphosphocytidyl-2-C-methyl-D-erythritol kinase: ispE (K0I62_14315).
Step 5: 2-Phospho-4-(cytidine 5'-diphospho)-2-C-methyl-D-erythritol => 2-C-Methyl-D-erythritol 2,4-cyclodiphosphate. 2-Phospho-4-(cytidine 5'-diphospho)-2-C-methyl-D-erythritol <=> 2-C-Methyl-D-erythritol 2,4-cyclodiphosphate + CMP (R05637, EC 4.6.1.12). Catalysed by 2-C-methyl-D-erythritol 2,4-cyclodiphosphate synthase: ispF (K0I62_05265).
Step 6: 2-C-Methyl-D-erythritol 2,4-cyclodiphosphate => 1-Hydroxy-2-methyl-2-butenyl 4-diphosphate. 2-C-Methyl-D-erythritol 2,4-cyclodiphosphate + 2 Reduced ferredoxin <=> 1-Hydroxy-2-methyl-2-butenyl 4-diphosphate + H2O + 2 Oxidized ferredoxin (R08689, EC 1.17.7.1). Catalysed by (E)-4-hydroxy-3-methylbut-2-enyl-diphosphate synthase: ispG (K0I62_05885). Alternatively: 1-Hydroxy-2-methyl-2-butenyl 4-diphosphate + H2O + Oxidized flavodoxin <=> 2-C-Methyl-D-erythritol 2,4-cyclodiphosphate + Reduced flavodoxin (R10859, EC 1.17.7.3). Catalysed by (E)-4-hydroxy-3-methylbut-2-enyl-diphosphate synthase: ispG.
Step 7: 1-Hydroxy-2-methyl-2-butenyl 4-diphosphate => Isopentenyl diphosphate. 1-Hydroxy-2-methyl-2-butenyl 4-diphosphate + 2 Reduced ferredoxin + 2 H+ <=> Isopentenyl diphosphate + 2 Oxidized ferredoxin + H2O (R05884, EC 1.17.7.4). Catalysed by 4-hydroxy-3-methylbut-2-en-1-yl diphosphate reductase: ispH (K0I62_14535).
Step 8: Isopentenyl diphosphate <=> Dimethylallyl diphosphate. Reaction R01123.

## C10-C20 isoprenoid biosynthesis, bacteria (module M00364, partly present)
Step 1: Dimethylallyl diphosphate + Isopentenyl diphosphate => Geranyl diphosphate. Dimethylallyl diphosphate + Isopentenyl diphosphate <=> Diphosphate + Geranyl diphosphate (R01658, EC 2.5.1.1). Catalysed by farnesyl diphosphate synthase: ispA (K0I62_13700).
Step 2: Geranyl diphosphate + Isopentenyl diphosphate => trans,trans-Farnesyl diphosphate. Geranyl diphosphate + Isopentenyl diphosphate <=> Diphosphate + trans,trans-Farnesyl diphosphate (R02003, EC 2.5.1.10). Catalysed by farnesyl diphosphate synthase: ispA.
Step 3: trans,trans-Farnesyl diphosphate + Isopentenyl diphosphate => Geranylgeranyl diphosphate. Reaction R02061.

## Further reactions
Acetyl-CoA <=> Acetoacetyl-CoA. 2 Acetyl-CoA <=> CoA + Acetoacetyl-CoA (R00238, EC 2.3.1.9). Catalysed by acetyl-CoA C-acetyltransferase: K0I62_08265.
1-Hydroxy-2-methyl-2-butenyl 4-diphosphate => Dimethylallyl diphosphate. Dimethylallyl diphosphate + 2 Oxidized ferredoxin + H2O <=> 1-Hydroxy-2-methyl-2-butenyl 4-diphosphate + 2 Reduced ferredoxin + 2 H+ (R08210, EC 1.17.7.4). Catalysed by 4-hydroxy-3-methylbut-2-en-1-yl diphosphate reductase: ispH.
trans,trans-Farnesyl diphosphate => di-trans,poly-cis-Undecaprenyl diphosphate. trans,trans-Farnesyl diphosphate + 8 Isopentenyl diphosphate <=> di-trans,poly-cis-Undecaprenyl diphosphate + 8 Diphosphate (R06447, EC 2.5.1.31). Catalysed by undecaprenyl diphosphate synthase: uppS (K0I62_06140).
trans,trans-Farnesyl diphosphate => all-trans-Octaprenyl diphosphate. trans,trans-Farnesyl diphosphate + 5 Isopentenyl diphosphate <=> all-trans-Octaprenyl diphosphate + 5 Diphosphate (R09248, EC 2.5.1.90). Catalysed by octaprenyl-diphosphate synthase: ispB (K0I62_04020).
